Glycosylphosphatidylinositol-anchor biosynthesis in Thermosporothrix hazakensis

Class: Glycolipid biosynthesis. Proteins placed by automatic annotation (unreviewed entries).

Other members. Genes: EI42_04447 (A0A326U314), EI42_05119 (A0A326UCN1), EI42_01001 (A0A326UFY4)
